Organism: Sphingobium jiangsuense. Proteins placed by automatic annotation (unreviewed entries).

Sub-pathway: sulfite from sulfate
Step 1 of 3: sulfate adenylyltransferase (EC 2.7.7.4). Genes: cysD (GGR43_000577, A0A7W6BH20)
  sulfate + ATP + H(+) = adenosine 5'-phosphosulfate + diphosphate [RHEA:18133]
Step 1 of 3: sulfate adenylyltransferase (EC 2.7.7.4); adenylyl-sulfate kinase (EC 2.7.1.25). Genes: cysC (GGR43_000578, A0A7W6BJT8)
  sulfate + ATP + H(+) = adenosine 5'-phosphosulfate + diphosphate [RHEA:18133]
  adenosine 5'-phosphosulfate + ATP = 3'-phosphoadenylyl sulfate + ADP + H(+) [RHEA:24152]

Sub-pathway: hydrogen sulfide from sulfite (NADPH route)
Step 1 of 1: assimilatory sulfite reductase (NADPH) (EC 1.8.1.2). Genes: cysI (GGR43_000509, A0A7W6FNH4), GGR43_000508 (A0A7W6FNR3)
  hydrogen sulfide + 3 NADP(+) + 3 H2O = sulfite + 3 NADPH + 4 H(+) [RHEA:13801]

Pathway: hydrogen sulfide biosynthesis (sulfur metabolism) in Sphingobium jiangsuense.
